DTTP biosynthesis in Velocimicrobium porci

Class: Pyrimidine metabolism. Proteins placed by automatic annotation (unreviewed entries).

Member: thymidylate synthase (EC 2.1.1.45). Genes: thyA (FYJ58_00140, A0A6L5XW76)
  dUMP + (6R)-5,10-methylene-5,6,7,8-tetrahydrofolate = 7,8-dihydrofolate + dTMP [RHEA:12104]
